Folate biosynthesis in Pedobacter luteus DSM 22385
Subsystem of EMBL GEMs Pedobacter luteus DSM 22385, a genome-scale metabolic model of Pedobacter luteus DSM 22385. It holds 3 reactions and 3 genes.
The model file names no subsystems; reactions are grouped by the subsystem or pathway that their identifiers have in BiGG, VMH, KEGG or MetaCyc, so a group may be only a fragment of its pathway.

1. Dihydroneopterin aldolase
   Dihydroneopterin -> Glycolaldehyde + 2 Amino 4 hydroxy 6 hydroxymethyl 7 8 dihydropteridine  (cytosol)
   Genes: WP_079701565.1 or WP_079701827.1

2. Dihydropteroate synthase
   4-Aminobenzoate + 2 Amino 4 hydroxy 6 hydroxymethyl 7 8 dihydropteridine -> Dihydropteroate + H2O  (cytosol)
   Genes: WP_079702405.1

3. PABB, EC 2.6.1.85
   Chorismate + Ammonium -> 4-amino-4-deoxychorismate + H2O  (cytosol)

Genes: WP_079701565.1, WP_079701827.1, WP_079702405.1